# Phytohormone action > signalling peptides > NCRP (non-cysteine-rich-peptide) category > PNP-peptide activity > PNP precursor polypeptide

Organism: Spirodela polyrhiza
Source: MapMan bin assignment (PLAZA 5.0)

Genes assigned to this bin (1):
- Spipo31G0001000

Identifier: 11.10.1.12.1
Parent bin: Phytohormone action > signalling peptides > NCRP (non-cysteine-rich-peptide) category > PNP-peptide activity
